Tetrahydrofolate biosynthesis in Aromatoleum tolulyticum

Class: Cofactor biosynthesis. Proteins placed by automatic annotation (unreviewed entries).

Sub-pathway: 2-amino-4-hydroxy-6-hydroxymethyl-7,8-dihydropteridine diphosphate from 7,8-dihydroneopterin triphosphate
Step 3 of 4: dihydroneopterin aldolase (EC 4.1.2.25). Genes: SAMN05421829_10928 (A0A1N6XL77)
  7,8-dihydroneopterin = 6-hydroxymethyl-7,8-dihydropterin + glycolaldehyde [RHEA:10540]

Sub-pathway: 7,8-dihydrofolate from 2-amino-4-hydroxy-6-hydroxymethyl-7,8-dihydropteridine diphosphate and 4-aminobenzoate
Step 2 of 2: tetrahydrofolate synthase (EC 6.3.2.17); dihydrofolate synthase (EC 6.3.2.12). Genes: SAMN05421829_103172 (A0A1N6RBX0)
  (6S)-5,6,7,8-tetrahydrofolyl-(gamma-L-Glu)(n) + L-glutamate + ATP = (6S)-5,6,7,8-tetrahydrofolyl-(gamma-L-Glu)(n+1) + ADP + phosphate + H(+) [RHEA:10580]
  7,8-dihydropteroate + L-glutamate + ATP = 7,8-dihydrofolate + ADP + phosphate + H(+) [RHEA:23584]
  (6R)-5,10-methylenetetrahydrofolyl-(gamma-L-Glu)(n) + L-glutamate + ATP = (6R)-5,10-methylenetetrahydrofolyl-(gamma-L-Glu)(n+1) + ADP + phosphate + H(+) [RHEA:51912]
  10-formyltetrahydrofolyl-(gamma-L-Glu)(n) + L-glutamate + ATP = 10-formyltetrahydrofolyl-(gamma-L-Glu)(n+1) + ADP + phosphate + H(+) [RHEA:51904]

Sub-pathway: 5,6,7,8-tetrahydrofolate from 7,8-dihydrofolate
Step 1 of 1: dihydrofolate reductase (EC 1.5.1.3). Genes: SAMN05421829_108241 (A0A1N6X9A7)
  (6S)-5,6,7,8-tetrahydrofolate + NADP(+) = 7,8-dihydrofolate + NADPH + H(+) [RHEA:15009]

Not placed at a step:
Other members. Genes: SAMN05421829_103311 (A0A1N6RNP2)
